Organism: Granulicella mallensis MP5ACTX8. Proteins placed by automatic annotation (unreviewed entries).

Sub-pathway: D-alanine from L-alanine
Step 1 of 1: alanine racemase (EC 5.1.1.1). Genes: AciX8_4435 (G8NU73)
  L-alanine = D-alanine [RHEA:20249]

Pathway: D-alanine biosynthesis (amino-acid biosynthesis) in Granulicella mallensis MP5ACTX8.
